Transport of the SLBP independent Mature mRNA

Organism: Gallus gallus
Source: Reactome R-GGA-159227

Inferred computationally, by protein orthology, from the curated human pathway; names of forms and residue numbers follow that pathway's proteins.

Parent pathway: Transport of Mature mRNAs Derived from Intronless Transcripts

Steps in order:

1. Docking of Mature Histone mRNA complex:TAP at the NPC
Reaction: ALYREF + NXF1 + Mature intronless transcript derived Histone pre-mRNA:CBC complex -> Mature Intronless Transcript Derived Histone mRNA:TAP:Aly/Ref complex + Cap Binding Complex (CBC)
Compartment: nucleoplasm
Activated by: Nuclear Pore Complex (NPC) [nuclear envelope]
Where:
  Mature intronless transcript derived Histone pre-mRNA:CBC complex = complex of Mature Intronless transcript derived Histone mRNA, Cap Binding Complex (CBC)
  Cap Binding Complex (CBC) = complex of NCBP1, NCBP2
  Mature Intronless Transcript Derived Histone mRNA:TAP:Aly/Ref complex = complex of Mature Intronless transcript derived Histone mRNA, ALYREF, NXF1
  Nuclear Pore Complex (NPC) = complex of 8 NUP98-4, 32 NUP88, 8 NUP153, 8 LOC776067, 16 NUP42, 32 Nup93 complex, 32 NUP50, 48 RAE1, 16 NUP188, 16 SEH1L-2, 8 NUP214, 32 NDC1, 32 Nup62 Complex, 8 AAAS(1-546), 32 Nup107-160 complex, 16 TPR, 16 NUP210, 16 POM121C
  Nup93 complex = complex of NUP205, NUP155, NUP93, NUP35
  Nup62 Complex = complex of NUP62 (NUP62CL), NUP54, NUP58-1 (RCJMB04_10d12)
  Nup107-160 complex = complex of NUP160, NUP43, SEC13, NUP85, NUP98-5, SEH1L-1, NUP37, NUP133, NUP107
References, PMID: 2017161
Follows, from another pathway: Cleavage of the 3'-end of the Histone Pre-mRNA (in RNA Polymerase II Transcription Termination)
Next: step 2

2. Transport of the Mature Intronless Transcript Derived Histone mRNA:TAP:Aly/Ref Complex through the NPC
Reaction: Mature Intronless Transcript Derived Histone mRNA:TAP:Aly/Ref complex [nucleoplasm] -> Mature Intronless Transcript Derived Histone mRNA:TAP:Aly/Ref Complex [cytosol]
Activated by: Nuclear Pore Complex (NPC) [nuclear envelope]
Where:
  Mature Intronless Transcript Derived Histone mRNA:TAP:Aly/Ref Complex = complex of ALYREF, Mature intronless transcript derived Histone mRNA, NXF1
References, PMID: 2017161, 23804756
Next: step 3

3. Release of the SLBP independent Histone mRNA from the NPC
Reaction: EIF4E + Mature Intronless Transcript Derived Histone mRNA:TAP:Aly/Ref Complex -> ALYREF + Mature SLBP independent Histone mRNA:eIF4E complex + NXF1
Compartment: cytosol
Activated by: Nuclear Pore Complex (NPC) [nuclear envelope]
Where:
  Mature SLBP independent Histone mRNA:eIF4E complex = complex of Mature intronless transcript derived Histone mRNA, EIF4E
References, PMID: 22732409, 12003494, 20129943

Members (34): AAAS, ALYREF, EIF4E, LOC776067, NCBP1, NCBP2, NDC1, NUP107, NUP133, NUP153, NUP155, NUP160, NUP188, NUP205, NUP210, NUP214, NUP35, NUP37, NUP42, NUP43, NUP50, NUP54, NUP62CL, NUP85, NUP88, NUP93, NUP98, NXF1, POM121C, RAE1, RCJMB04_10d12, SEC13, SEH1L, TPR